Organism: Aspergillus alliaceus. Proteins placed by automatic annotation (unreviewed entries).

Sub-pathway: glycerone phosphate from glycerol (oxidative route)
Step 2 of 2: glycerone kinase (EC 2.7.1.29); triokinase (EC 2.7.1.28). Genes: ETB97_006323 (A0A5N7BTI2)
  dihydroxyacetone + ATP = dihydroxyacetone phosphate + ADP + H(+) [RHEA:15773]
  D-glyceraldehyde + ATP = D-glyceraldehyde 3-phosphate + ADP + H(+) [RHEA:13941]

Pathway: glycerol fermentation (polyol metabolism) in Aspergillus alliaceus.
